Organism: Salmonella bongori serovar 66:z41:- str. SA19983605. Proteins placed by automatic annotation (unreviewed entries).

Sub-pathway: adenosylcobalamin from cob(II)yrinate a,c-diamide
Step 2 of 7: corrinoid adenosyltransferase (EC 2.5.1.17). Genes: cobO (LFZ56_09990, A0A248K8K3)
  2 cob(II)alamin + reduced [electron-transfer flavoprotein] + 2 ATP = 2 adenosylcob(III)alamin + 2 triphosphate + oxidized [electron-transfer flavoprotein] + 3 H(+) [RHEA:28671]
  2 cob(II)yrinate a,c diamide + reduced [electron-transfer flavoprotein] + 2 ATP = 2 adenosylcob(III)yrinate a,c-diamide + 2 triphosphate + oxidized [electron-transfer flavoprotein] + 3 H(+) [RHEA:11528]

Sub-pathway: precorrin-2 from uroporphyrinogen III
Step 1 of 1: uroporphyrinogen-III C-methyltransferase (EC 2.1.1.107); precorrin-2 dehydrogenase (EC 1.3.1.76); sirohydrochlorin ferrochelatase (EC 4.99.1.4). Genes: cobA (LFZ56_01725, A0A248K4E3)
  uroporphyrinogen III + 2 S-adenosyl-L-methionine = precorrin-2 + 2 S-adenosyl-L-homocysteine + H(+) [RHEA:32459]
  precorrin-2 + NAD(+) = sirohydrochlorin + NADH + 2 H(+) [RHEA:15613]
  siroheme + 2 H(+) = sirohydrochlorin + Fe(2+) [RHEA:24360]

Pathway: adenosylcobalamin biosynthesis (cofactor biosynthesis) in Salmonella bongori serovar 66:z41:- str. SA19983605.
